Translation factors in Candidatus Nitronauta litoralis

Genome GCA_015698285.1 (Other_Bacteria); 10 of 21 orthologous groups present.

- TufA, Translation elongation factor EF-Tu, a GTPase (COG0050): G3M70_07580 (QPJ61749.1, 396 aa)
- Pth, Peptidyl-tRNA hydrolase (COG0193; EC 3.1.1.29): G3M70_05510 (QPJ61373.1, 180 aa)
- PrfA, Protein chain release factor RF1 (COG0216): G3M70_08925 (QPJ61990.1, 356 aa)
- Efp, Translation elongation factor P (EF-P)/translation initiation factor 5A (eIF-5A) (COG0231): G3M70_08385 (QPJ61889.1, 190 aa)
- Tsf, Translation elongation factor EF-Ts (COG0264): G3M70_04240 (QPJ61137.1, 197 aa)
- InfC, Translation initiation factor IF-3 (COG0290): G3M70_05255 (QPJ63716.1, 183 aa)
- InfA, Translation initiation factor IF-1 (COG0361): G3M70_07695 (QPJ61770.1, 72 aa)
- FusA, Translation elongation factor EF-G, a GTPase (COG0480): G3M70_07575 (QPJ61748.1, 701 aa), G3M70_13065 (QPJ62754.1, 698 aa)
- InfB, Translation initiation factor IF-2, a GTPase (COG0532): G3M70_12615 (QPJ62671.1, 827 aa)
- PrfB, Protein chain release factor PrfB (COG1186): G3M70_03415 (QPJ60987.1, 371 aa)
Not found in this genome: SUI1 (COG0023), SUI2 (COG1093), GCD2 (COG1184), eRF1 (COG1503), GCD7 (COG1601), TIF6 (COG1976), EFB1 (COG2092), SelB (COG3276), PrfC (COG4108), TEF1 (COG5256), GCD11 (COG5257)
